Organism: Eutrema salsugineum
Source: EsalsugineumCyc enzyme list, placed on PMN pathways by enzyme name (computationally predicted pathway/genome database)

Reactions in order:
1. 4 H2O + GTP => 3 H+ + 2 phosphate + 2,5-diamino-6-(5-phospho-D-ribosylamino)pyrimidin-4(3H)-one + formate (EC 3.5.4.25)
   enzyme: GTP cyclohydrolase II, encoded by THHALV10013308M.G, THHALV10003958M.G
2. H+ + H2O + 2,5-diamino-6-(5-phospho-D-ribosylamino)pyrimidin-4(3H)-one => 5-amino-6-(5-phospho-D-ribosylamino)uracil + ammonium (EC 3.5.4.26)
   enzyme: diaminohydroxyphosphoribosylaminopyrimidine deaminase, encoded by THHALV10025283M.G, THHALV10026822M.G
3. 5-amino-6-(5-phospho-D-ribosylamino)uracil + NADPH + H+ => 5-amino-6-(5-phospho-D-ribitylamino)uracil + NADP+ (EC 1.1.1.193)
   enzyme: 5-amino-6-(5-phosphoribosylamino)uracil reductase, encoded by THHALV10010225M.G
4. 5-amino-6-(5-phospho-D-ribitylamino)uracil + H2O => 5-amino-6-(D-ribitylamino)uracil + phosphate (EC 3.1.3.104)
   enzyme: 5-amino-6-(5-phospho-D-ribitylamino)uracil phosphatase, encoded by THHALV10020975M.G, THHALV10028735M.G
5. D-ribulose 5-phosphate => H+ + formate + 1-deoxy-L-glycero-tetrulose 4-phosphate (EC 4.1.99.12)
   enzyme: 3,4-dihydroxy-2-butanone-4-phosphate synthase, encoded by THHALV10000152M.G, THHALV10003958M.G
6. 5-amino-6-(D-ribitylamino)uracil + 1-deoxy-L-glycero-tetrulose 4-phosphate => H+ + 6,7-dimethyl-8-(1-D-ribityl)lumazine + phosphate + 2 H2O (EC 2.5.1.78)
   enzyme: 6,7-dimethyl-8-ribityllumazine synthase, encoded by THHALV10001807M.G
   follows step 4
7. H+ + 2 6,7-dimethyl-8-(1-D-ribityl)lumazine => 5-amino-6-(D-ribitylamino)uracil + riboflavin (EC 2.5.1.9)
   enzyme: riboflavin synthase, encoded by THHALV10002078M.G
8. ATP + riboflavin => FMN + ADP + H+ (EC 2.7.1.26)
   enzyme: riboflavin kinase, encoded by THHALV10025469M.G
9. FMN + ATP + H+ <=> FAD + diphosphate (EC 2.7.7.2)
   enzyme: FMN adenylyltransferase, encoded by THHALV10013886M.G, THHALV10013303M.G

Genes (13): THHALV10013308M.G, THHALV10003958M.G, THHALV10025283M.G, THHALV10026822M.G, THHALV10010225M.G, THHALV10020975M.G, THHALV10028735M.G, THHALV10000152M.G, THHALV10001807M.G, THHALV10002078M.G, THHALV10025469M.G, THHALV10013886M.G, THHALV10013303M.G

Pathway name: flavin biosynthesis I (bacteria and plants)

Identifier: RIBOSYN2-PWY
Synonyms: riboflavin, FMN and FAD biosynthesis; vitamin B2 biosynthesis
Pathway class: Flavin Biosynthesis
Evidence in the reference record: experimental

Summary (from the reference record of this pathway):
General background: Riboflavin (vitamin B2) is produced exclusively in microorganisms and plants and has to be taken up by humans through their diet. In addition, a large amount of riboflavin is manufactured biotechnically to satisfy the need for this vitamin in human and animal nutrition and as a food colorant [PMID 16010344]. Riboflavin is the precursor for the flavocoenzymes FMN and FAD which constitute essential cofactors in crucial life processes in all organisms such as electron transport, photosynthesis, fatty acid oxidation and vitamin metabolism [PMID 16183635]. About the pathway: The biosynthesis of riboflavin is fed by two branches and is built from one molecule of GTP and two molecules of ribulose 5-phosphate. The first committed step in the pathway is catalyzed by GTP cyclohydrolase II which is a bifunctional enzyme also expressing 3,4-dihydroxy-2-butanone 4-phosphate synthase activity. Therefore the enzyme catalyzes the first steps in both branches, i.e. the formation of the pyrimidine and of the carbohydrate from GTP and ribulose-5-phosphate, respectively [PMID 7642114] [PMID 10783978]. The deamination of the reaction product 2,5-diamino-6-ribosylamino-4(3H)-pyrimidinone 5'-phosphate to form 5-amino-6-ribosylamino-2,4(1H,3H)-pyrimidinedione 5'-phosphate is carried out by diaminohydroxyphosphoribosylaminopyrimidine deaminase which activity has been demonstrated in Arabidopsis thaliana [PMID 15208317]. The further metabolization to 5-amino-6-ribitylamino-2,4(1H,3H)-pyrimidinedione occurs by the consecutive action of a reductase and a phosphatase which both have not yet been identified in Arabidopsis. The condensation of that pyrimidine derivative with 3,4-dihydroxy-2-butanone-4-phosphate (from the ribulose 5-phosphate branch) to afford 6,7-dimethyl-8-ribityllumazine is carried out by 6,7-dimethyl-8-ribityllumazine (DMRL) synthase [PMID 10419541], an enzyme with a complex structure of 60 identical 16.5-kDa subunits [PMID 10595538]. The following dismutation of 6,7-dimethyl-8-ribityllumazine to form riboflavin is catalyzed by riboflavin synthase. The dismutation side-product 5-amino-6-ribitylamino-2,4(1H,3H)-pyrimidinedione is than recycled and fed back to the riboflavin biosynthetic route [PMID 15927885]. Beyond the scope of riboflavin biosynthesis the formation of the flavocoenzymes FMN and FAD is catalyzed by two phosphotransferases, i.e. riboflavin kinase and FMN adenylyltransferase, respectively. The former enzyme has been identified and characterized in Arabidopsis actually demonstrating the bifunctional nature of the enzyme as riboflavin synthase/FMN hydrolase [PMID 16183635].
